MapMan bin: Phytohormone action > jasmonic acid > biosynthesis
Species: Physcomitrium patens
Database: MapMan bin assignment (PLAZA 5.0)
Identifier: 11.7.1
Parent bin: Phytohormone action > jasmonic acid
Child terms with annotated genes: Phytohormone action > jasmonic acid > biosynthesis > 13-lipoxygenase (LOX) (2); Phytohormone action > jasmonic acid > biosynthesis > allene oxidase synthase (AOS) (2); Phytohormone action > jasmonic acid > biosynthesis > allene oxidase cyclase (AOC) (5); Phytohormone action > jasmonic acid > biosynthesis > oxophytodienoate export protein (JASSY) (4); Phytohormone action > jasmonic acid > biosynthesis > oxophytodienoate reductase (OPR3) (1); Phytohormone action > jasmonic acid > biosynthesis > OPC-8:CoA synthetase (ACS) (1); Phytohormone action > jasmonic acid > biosynthesis > OPC-8:CoA oxidase (ACX1) (1); Phytohormone action > jasmonic acid > biosynthesis > acyl-CoA thioesterase (ACH) (3)

Phytohormone action > jasmonic acid > biosynthesis > 13-lipoxygenase (LOX) (2):
LOC112282145, LOC112291557

Phytohormone action > jasmonic acid > biosynthesis > allene oxidase synthase (AOS) (2):
- LOC112280636 (allene oxide synthase CYP74A2)
- LOC112284722 (allene oxide synthase CYP74A2)

Phytohormone action > jasmonic acid > biosynthesis > allene oxidase cyclase (AOC) (5):
- LOC112280616 (allene oxide cyclase, chloroplastic)
- LOC112281962 (allene oxide cyclase, chloroplastic)
- LOC112282144 (allene oxide cyclase, chloroplastic)
- LOC112284572 (allene oxide cyclase, chloroplastic)
- Pp3c2_24500

Phytohormone action > jasmonic acid > biosynthesis > oxophytodienoate export protein (JASSY) (4):
LOC112295565, LOC112292649, LOC112277716, LOC112291154

Phytohormone action > jasmonic acid > biosynthesis > oxophytodienoate reductase (OPR3) (1):
LOC112285305

Phytohormone action > jasmonic acid > biosynthesis > OPC-8:CoA synthetase (ACS) (1):
LOC112277953

Phytohormone action > jasmonic acid > biosynthesis > OPC-8:CoA oxidase (ACX1) (1):
LOC112291573

Phytohormone action > jasmonic acid > biosynthesis > acyl-CoA thioesterase (ACH) (3):
LOC112287225, LOC112290070, LOC112291894
